Reactions with no subsystem in Ralstonia solanacearum PSI07 (part 1 of 7)
Subsystem of Path2Models BMID000000141629, a genome-scale metabolic model of Ralstonia solanacearum PSI07. It holds 959 reactions and 830 genes.

1. Cystathionine L-homocysteine-lyase (deaminating), EC 4.4.1.8
   H2O + cystathionine ⇌ homocysteine zwitterion + NH4(+) + pyruvate  (intracellular)
   Genes: RPSI07_1732 or RPSI07_mp0497

2. L-glutamate:ferredoxin oxidoreductase (deaminating), EC 1.4.7.1
   3 H(+) + NH4(+) + 2 reduced ferredoxin + 2-oxoglutarate ⇌ 2 oxidized ferredoxin + H2O + L-glutamate  (intracellular)
   Genes: MetaCyc_GJJ9_794_MONOMER or MetaCyc_GJJ9_534_MONOMER

3. Ferredoxin:NADP+ oxidoreductase, EC 1.18.1.2
   H(+) + 2 reduced ferredoxin + NADP(+) ⇌ 2 oxidized ferredoxin + NADPH  (intracellular)
   Genes: MetaCyc_GJJ9_2087_MONOMER or MetaCyc_GJJ9_2686_MONOMER

4. 3-(indol-3-yl)pyruvate:ferredoxin oxidoreductase (decarboxylating,CoA-indole-acetylating), EC 1.2.7.8
   CO(2) + reduced ferredoxin + indol-3-ylacetyl-CoA(4-) ⇌ CoA + oxidized ferredoxin + 3-(indol-3-yl)pyruvate  (intracellular)
   Genes: MetaCyc_GJJ9_362_MONOMER

5. choline,reduced-ferredoxin:oxygen oxidoreductase, EC 1.14.15.7
   2 H(+) + 2 reduced ferredoxin + dioxygen + choline ⇌ 2 oxidized ferredoxin + H2O + betaine aldehyde hydrate  (intracellular)
   Genes: MetaCyc_GJJ9_1205_MONOMER

6. MNXR63292_i
   H2O + betaine aldehyde ⇌ betaine aldehyde hydrate  (intracellular)

7. MNXR57132_i, EC 1.2.7.4
   H(+) + CO(2) + reduced ferredoxin ⇌ oxidized ferredoxin + H2O + carbon monoxide  (intracellular)

8. MNXR61853_i, EC 2.3.1.169
   CoA + a [methyl-Co(III) corrinoid Fe-S protein] + carbon monoxide ⇌ acetyl-CoA(4-) + a [Co(I) corrinoid Fe-S protein]  (intracellular)

9. MNXR20546_i, EC 2.1.1.258
   5-methyltetrahydrofolate(2-) + a [Co(I) corrinoid Fe-S protein] ⇌ (6S)-5,6,7,8-tetrahydrofolate + a [methyl-Co(III) corrinoid Fe-S protein]  (intracellular)

10. R09093
   (6R)-5,10-methylenetetrahydrofolate + H2O ⇌ formaldehyde + (6S)-5,6,7,8-tetrahydrofolate  (intracellular)

11. methanol:hydrogen-peroxide oxidoreductase, EC 1.11.1.21, 1.11.1.6, 1.11.1.7
   2 H2O + formaldehyde ⇌ methanol + hydrogen peroxide  (intracellular)
   Genes: RPSI07_0823 or RPSI07_mp1685 or RPSI07_2566

12. MNXR22497_i, EC 3.1.1.11
   methanol + a homogalacturonan ⇌ methylesterified 1,4-α-D-galacturonosyl + H2O  (intracellular)
   Genes: MetaCyc_GJJ9_3528_MONOMER

13. MNXR37225_i, EC 3.1.1.11
   H2O + a pectin ⇌ methanol + a pectate  (intracellular)
   Genes: MetaCyc_GJJ9_3528_MONOMER

14. MNXR19798_i, EC 3.2.1.82
   a pectate + H2O ⇌ a pectate + alpha-D,alpha-D-digalacturonate  (intracellular)
   Genes: MetaCyc_GJJ9_324_MONOMER

15. MNXR20019_i, EC 4.2.2.2
   a pectate ⇌ a pectate + a pectate oligosaccharide with 4-(4-deoxy-α-D-galact-4-enuronosyl)-D-galacturonate end  (intracellular)
   Genes: MetaCyc_GJJ9_741_MONOMER

16. MNXR21513_i, EC 3.1.1.85
   H(+) + a pimelyl-[acp] + methanol ⇌ a pimelyl-[acp] methyl ester + H2O  (intracellular)

17. MNXR21512_i, EC 1.3.1.10
   H(+) + an enoylpimelyl-[acp] methyl ester + NADPH ⇌ a pimelyl-[acp] methyl ester + NADP(+)  (intracellular)

18. MNXR62581_i, EC 1.6.5.2
   H(+) + plastoquinone-9 + NADPH ⇌ plastoquinol-9 + NADP(+)  (intracellular)
   Genes: MetaCyc_GJJ9_4884_MONOMER

19. MNXR26753_i, EC 1.10.3.9
   2 plastoquinol-9 + dioxygen ⇌ 2 plastoquinone-9 + 2 H2O + 4 hnu  (intracellular)

20. Plastoquinol:oxidized-plastocyanin oxidoreductase, EC 1.10.9.1, 1.10.99.1
   2 H(+) + plastoquinol-9 + 2 an oxidized plastocyanin ⇌ 4 H(+) + plastoquinone-9 + 2 a reduced plastocyanin  (intracellular)

21. plastocyanin:ferredoxin oxidoreductase (light-dependent), EC 1.97.1.12
   reduced ferredoxin + an oxidized plastocyanin ⇌ oxidized ferredoxin + hnu + a reduced plastocyanin  (intracellular)

22. Alkanal,reduced-FMN:oxygen oxidoreductase (1-hydroxylating, luminescing), EC 1.14.14.3
   2 H(+) + H2O + hnu + flavin mononucleotide + fatty acid anion ⇌ FMNH2 + aldehyde + dioxygen  (intracellular)
   Genes: MetaCyc_GJJ9_4648_MONOMER

23. alcohol:azurin oxidoreductase, EC 1.1.9.1
   a primary alcohol + an oxidized azurin ⇌ aldehyde + a reduced azurin  (intracellular)
   Genes: MetaCyc_GJJ9_4297_MONOMER

24. MNXR37386_i, EC 1.1.2.7
   2 an oxidized cytochrome cL + a primary alcohol ⇌ 2 a reduced cytochrome cL + aldehyde  (intracellular)
   Genes: MetaCyc_GJJ9_4297_MONOMER

25. MNXR37387_i, EC 1.1.2.8
   a primary alcohol + 2 an oxidized cytochrome c550 ⇌ aldehyde + 2 a reduced cytochrome c550  (intracellular)
   Genes: MetaCyc_GJJ9_4297_MONOMER

26. primary_alcohol:NADP+ oxidoreductase, EC 1.1.1.2, 1.1.1.71
   H(+) + aldehyde + NADPH ⇌ NADP(+) + a primary alcohol  (intracellular)
   Genes: MetaCyc_GJJ9_4297_MONOMER

27. phosphate-monoester phosphohydrolase, EC 3.1.3.1, 3.1.3.2
   a primary alcohol + phosphate ⇌ phosphate monoester (0) + H2O  (intracellular)
   Genes: MetaCyc_GJJ9_4600_MONOMER or MetaCyc_GJJ9_3317_MONOMER or MetaCyc_GJJ9_3318_MONOMER

28. MNXR61450_i, EC 1.11.1.15
   [protein]-disulfide + H2O + a primary alcohol ⇌ alkyl hydroperoxide + 2 peptidyl-cysteine  (intracellular)
   Genes: MetaCyc_GJJ9_675_MONOMER or MetaCyc_GJJ9_1757_MONOMER or MetaCyc_GJJ9_2075_MONOMER or MetaCyc_GJJ9_3629_MONOMER or MetaCyc_GJJ9_3714_MONOMER or MetaCyc_GJJ9_4541_MONOMER

29. MNXR63926_i, EC 1.11.1.15
   thioredoxin + alkyl hydroperoxide ⇌ thioredoxin disulfide + H2O + a primary alcohol  (intracellular)
   Genes: MetaCyc_GJJ9_726_MONOMER or MetaCyc_GJJ9_675_MONOMER or MetaCyc_GJJ9_1757_MONOMER or MetaCyc_GJJ9_2075_MONOMER or MetaCyc_GJJ9_3629_MONOMER or MetaCyc_GJJ9_3714_MONOMER or MetaCyc_GJJ9_4541_MONOMER

30. MNXR62642_i, EC 1.17.3.2
   H2O + A + 2 dioxygen ⇌ 2 H(+) + 2 superoxide + a primary alcohol  (intracellular)
   Genes: MetaCyc_GJJ9_1344_MONOMER

31. MNXR62107_i, EC 1.8.1.-
   H2O + NAD(+) + a primary alcohol ⇌ H(+) + NADH(2-) + alkyl hydroperoxide  (intracellular)
   Genes: MetaCyc_GJJ9_3630_MONOMER or MetaCyc_GJJ9_4316_MONOMER or MetaCyc_GJJ9_1756_MONOMER

32. 2-Propyn-1-al:NAD+ oxidoreductase, EC 1.2.1.3
   H2O + prop-2-ynal + NAD(+) ⇌ 2 H(+) + NADH(2-) + propynoate  (intracellular)
   Genes: RPSI07_0359 or RPSI07_1122 or RPSI07_3212 or RPSI07_mp1691

33. pyruvate:NAD+ 2-oxidoreductase (CoA-acetylating), EC 1.2.1.-, 1.2.1.51, 1.2.4.1, 1.8.1.4, 2.3.1.12
   CoA + pyruvate + NAD(+) ⇌ NADH(2-) + CO(2) + acetyl-CoA(4-)  (intracellular)
   Genes: RPSI07_1690 or RPSI07_1691 or RPSI07_1693 or RPSI07_1837 or RPSI07_1838 or RPSI07_1839 or RPSI07_2094 or MetaCyc_GJJ9_1707_MONOMER

34. Acetyl-CoA:carbon-dioxide ligase (ADP-forming), EC 6.4.1.2
   acetyl-CoA(4-) + Carboxybiotin-carboxyl-carrier protein ⇌ malonyl-CoA(5-) + Holo-[carboxylase]  (intracellular)
   Genes: RPSI07_0722 or RPSI07_0723 or RPSI07_1449 or RPSI07_2208 or RPSI07_mp0637 or RPSI07_mp0638

35. biotin-carboxyl-carrier-protein:carbon-dioxide ligase (ADP-forming), EC 6.3.4.14
   ATP + bicarbonate + Holo-[carboxylase] ⇌ Carboxybiotin-carboxyl-carrier protein + ADP + phosphate  (intracellular)
   Genes: RPSI07_0722 or RPSI07_mp0638 or RPSI07_0723 or RPSI07_1449 or RPSI07_2208 or RPSI07_mp0637

36. Tetrahydrosarcinapterin + Acetyl-CoA <=> 5-Methyl-H4SPT + CoA + CO, EC 2.3.1.-
   5,6,7,8-tetrahydrosarcinapterin + acetyl-CoA(4-) ⇌ 5-methyltetrahydrosarcinapterin(4-) + CoA + carbon monoxide(1+)  (intracellular)
   Genes: RPSI07_1900 or RPSI07_1902

37. MNXR22522_i
   2 H2O + acetyl-CoA(4-) ⇌ 5 H(+) + CoA + glyoxylate  (intracellular)

38. MNXR3074_i, EC 4.1.3.1
   D-threo-isocitrate(3-) ⇌ succinate(2-) + glyoxylate  (intracellular)
   Genes: MetaCyc_GJJ9_2033_MONOMER

39. succinate:acceptor oxidoreductase, EC 1.3.99.1
   AH2 + fumarate(2-) ⇌ succinate(2-) + an oxidized electron acceptor  (intracellular)
   Genes: RPSI07_1433 or RPSI07_1434 or RPSI07_1435 or RPSI07_1436 or MetaCyc_GJJ9_1446_MONOMER or MetaCyc_GJJ9_1447_MONOMER or MetaCyc_GJJ9_1448_MONOMER

40. Isoquinoline:acceptor 1-oxidoreductase (hydroxylating), EC 1.3.99.16
   H2O + isoquinoline + an oxidized electron acceptor ⇌ AH2 + isoquinolin-1(2H)-one  (intracellular)
   Genes: MetaCyc_GJJ9_1517_MONOMER or MetaCyc_GJJ9_1518_MONOMER or MetaCyc_GJJ9_3712_MONOMER or MetaCyc_GJJ9_3713_MONOMER or MetaCyc_GJJ9_4337_MONOMER or MetaCyc_GJJ9_4338_MONOMER or MetaCyc_GJJ9_4877_MONOMER or MetaCyc_GJJ9_4878_MONOMER

41. NADPH:acceptor oxidoreductase, EC 1.6.99.1, 1.6.99.6
   H(+) + NADPH + an oxidized electron acceptor ⇌ AH2 + NADP(+)  (intracellular)
   Genes: MetaCyc_GJJ9_2694_MONOMER or MetaCyc_GJJ9_4868_MONOMER

42. formate:acceptor oxidoreductase, EC 1.1.99.33
   H(+) + formate + an oxidized electron acceptor ⇌ CO(2) + AH2  (intracellular)
   Genes: MetaCyc_GJJ9_4476_MONOMER

43. MNXR57062_i, EC 1.20.99.1
   H2O + arsenite(1-) + an oxidized electron acceptor ⇌ H(+) + AH2 + arsenate(2-)  (intracellular)
   Genes: MetaCyc_GJJ9_4320_MONOMER or MetaCyc_GJJ9_4321_MONOMER

44. NADH:acceptor oxidoreductase, EC 1.6.99.3, 1.6.99.5
   H(+) + NADH(2-) + an oxidized electron acceptor ⇌ AH2 + NAD(+)  (intracellular)
   Genes: MetaCyc_GJJ9_1316_MONOMER or MetaCyc_GJJ9_1380_MONOMER or MetaCyc_GJJ9_1381_MONOMER or MetaCyc_GJJ9_1382_MONOMER or MetaCyc_GJJ9_1384_MONOMER or MetaCyc_GJJ9_1385_MONOMER or MetaCyc_GJJ9_1387_MONOMER or MetaCyc_GJJ9_1389_MONOMER or MetaCyc_GJJ9_1390_MONOMER or MetaCyc_GJJ9_1391_MONOMER or MetaCyc_GJJ9_1392_MONOMER or MetaCyc_GJJ9_1393_MONOMER or MetaCyc_GJJ9_3954_MONOMER or MetaCyc_GJJ9_1200_MONOMER or MetaCyc_GJJ9_1383_MONOMER or MetaCyc_GJJ9_1386_MONOMER or MetaCyc_GJJ9_1388_MONOMER

45. MNXR62678_i, EC 1.3.99.-
   3-oxo-23,24-bisnorchol-4-en-22-oyl-CoA + an oxidized electron acceptor ⇌ 3-oxo-23,24-bisnorchol-4,17(20)-dien-22-oyl-CoA + AH2  (intracellular)
   Genes: MetaCyc_GJJ9_1397_MONOMER

46. MNXR22339_i, EC 4.2.1.-
   3-oxo-23,24-bisnorchol-4,17(20)-dien-22-oyl-CoA + H2O ⇌ 3-oxo-23,24-bisnorchol-4-en-17-ol-22-oyl-CoA  (intracellular)

47. MNXR62679_i, EC 2.3.1.-
   androstenedione + propanoyl-CoA ⇌ 3-oxo-23,24-bisnorchol-4-en-17-ol-22-oyl-CoA  (intracellular)

48. MNXR62673_i, EC 1.3.99.-
   3-oxochol-4-en-24-oyl-CoA + an oxidized electron acceptor ⇌ 3-oxochol-4,22-dien-24-oyl-CoA + AH2  (intracellular)

49. MNXR22323_i, EC 4.2.1.-
   3-oxochol-4,22-dien-24-oyl-CoA + H2O ⇌ 22-hydroxy-3-oxochol-4-en-24-oyl-CoA  (intracellular)

50. MNXR22324_i, EC 1.1.1.35
   H(+) + NADH(2-) + 3,22-dioxochol-4-en-24-oyl-CoA ⇌ NAD(+) + 22-hydroxy-3-oxochol-4-en-24-oyl-CoA  (intracellular)
   Genes: MetaCyc_GJJ9_3473_MONOMER or MetaCyc_GJJ9_935_MONOMER or MetaCyc_GJJ9_1823_MONOMER or MetaCyc_GJJ9_2940_MONOMER

51. 2-Oxoglutarate dehydrogenase complex, EC 1.2.1.52, 1.2.4.2, 1.8.1.4, 2.3.1.61
   CoA + 2-oxoglutarate + NAD(+) ⇌ NADH(2-) + CO(2) + succinyl-CoA(5-)  (intracellular)
   Genes: RPSI07_1693 or RPSI07_2094 or RPSI07_2095 or RPSI07_2096

52. 2-oxoglutarate:[dihydrolipoyllysine-residue succinyltransferase]-lipoyllysine 2-oxidoreductase (decarboxylating, acceptor-succinylating), EC 1.2.4.2
   2 H(+) + 2-oxoglutarate + Enzyme N6-(lipoyl)lysine ⇌ CO(2) + [Dihydrolipoyllysine-residue succinyltransferase] S-succinyldihydrolipoyllysine  (intracellular)
   Genes: RPSI07_1693 or RPSI07_2094 or RPSI07_2095 or RPSI07_2096

53. R09094
   H(+) + formate ⇌ CO(2) + H2  (intracellular)
   Genes: RPSI07_1095 or RPSI07_1096 or RPSI07_1098 or MetaCyc_GJJ9_4639_MONOMER

54. RXN-13158.c, EC 1.1.1.85
   NAD(+) + (2R,3S)-3-isopropylmalate(2-) ⇌ NADH(2-) + CO(2) + 4-methyl-2-oxopentanoate  (intracellular)
   Genes: RPSI07_1441 or MetaCyc_GJJ9_1454_MONOMER

55. MNXR61998_i, EC 1.2.4.4
   H(+) + 4-methyl-2-oxopentanoate + an [apo BCAA dehydrogenase E2 protein] N6-lipoyl-L-lysine ⇌ a [apo BCAA dehydrogenase E2 protein] N6-S-[3-methylbutanoyl]dihydrolipoyl-L-lysine + CO(2)  (intracellular)

56. MNXR61993_i, EC 2.3.1.168
   a [apo BCAA dehydrogenase E2 protein] N6-S-[3-methylbutanoyl]dihydrolipoyl-L-lysine + CoA ⇌ an [apo BCAA dehydrogenase E2 protein] N6-dihydrolipoyl-L-lysine + isovaleryl-CoA  (intracellular)

57. MNXR22918_i, EC 1.8.1.4
   H(+) + NADH(2-) + an [apo BCAA dehydrogenase E2 protein] N6-lipoyl-L-lysine ⇌ an [apo BCAA dehydrogenase E2 protein] N6-dihydrolipoyl-L-lysine + NAD(+)  (intracellular)

58. MNXR19382_i, EC 2.3.1.168
   isobutyryl-CoA + an [apo BCAA dehydrogenase E2 protein] N6-dihydrolipoyl-L-lysine ⇌ an [apo BCAA dehydrogenase E2 protein] N6-S-[2-methylpropanoyl]dihydrolipoyl-L-lysine + CoA  (intracellular)

59. MNXR61463_i, EC 1.2.4.4
   H(+) + 3-methyl-2-oxobutanoate + an [apo BCAA dehydrogenase E2 protein] N6-lipoyl-L-lysine ⇌ an [apo BCAA dehydrogenase E2 protein] N6-S-[2-methylpropanoyl]dihydrolipoyl-L-lysine + CO(2)  (intracellular)

60. MNXR22038_i
   H(+) + a reduced hydrogenase 3 + CO(2) ⇌ an oxidized hydrogenase 3 + formate  (intracellular)
   Genes: MetaCyc_GJJ9_4476_MONOMER

61. MNXR62576_i
   2 H(+) + a reduced hydrogenase 3 ⇌ an oxidized hydrogenase 3 + H2  (intracellular)
   Genes: MetaCyc_GJJ9_2326_MONOMER

62. MNXR63898_i, EC 1.12.99.6
   2 H(+) + H2 + a menaquinone ⇌ 2 H(+) + a menaquinol  (intracellular)
   Genes: MetaCyc_GJJ9_2326_MONOMER

63. MNXR52112_i, EC 1.3.5.4
   succinate(2-) + a menaquinone ⇌ a menaquinol + fumarate(2-)  (intracellular)
   Genes: MetaCyc_GJJ9_1448_MONOMER

64. MNXR52452_i, EC 1.1.5.4
   a menaquinol + oxaloacetate ⇌ a menaquinone + (S)-malate  (intracellular)
   Genes: MetaCyc_GJJ9_4155_MONOMER

65. MNXR63934_i, EC 1.3.5.3
   protoporphyrinogen(2-) + 3 a menaquinone ⇌ 3 a menaquinol + Protoporphyrin  (intracellular)

66. MNXR37177_i, EC 1.1.5.4
   a quinone + (S)-malate ⇌ a quinol + oxaloacetate  (intracellular)
   Genes: MetaCyc_GJJ9_4155_MONOMER

67. NADPH:quinone oxidoreductase, EC 1.6.5.10, 1.6.5.2
   H(+) + a quinone + NADPH ⇌ a quinol + NADP(+)  (intracellular)
   Genes: MetaCyc_GJJ9_4884_MONOMER

68. 1-(beta-D-ribofuranosyl)-1,4-dihydronicotinamide:quinone oxidoreductase, EC 1.10.99.2
   beta-nicotinamide D-riboside + a quinol ⇌ a quinone + 1-(beta-D-ribofuranosyl)-1,4-dihydronicotinamide  (intracellular)
   Genes: MetaCyc_GJJ9_387_MONOMER

69. NADPH2:quinone oxidoreductase, EC 1.6.5.5
   a quinone + NADPH ⇌ NADP(+) + semiquinone  (intracellular)
   Genes: MetaCyc_GJJ9_613_MONOMER or MetaCyc_GJJ9_1247_MONOMER or MetaCyc_GJJ9_1376_MONOMER

70. 2-dehydro-D-gluconate:NADP+ 2-oxidoreductase, EC 1.1.1.274
   H(+) + NADPH + 2,5-didehydro-D-gluconate ⇌ NADP(+) + 2-dehydro-D-gluconate  (intracellular)
   Genes: MetaCyc_GJJ9_1614_MONOMER or MetaCyc_GJJ9_3953_MONOMER or MetaCyc_GJJ9_4879_MONOMER

71. MNXR20718_i, EC 1.-.-.-
   an oxidized nitroaromatic compound + NADPH ⇌ a reduced nitroaromatic compound + NADP(+)  (intracellular)
   Genes: MetaCyc_GJJ9_3954_MONOMER or MetaCyc_GJJ9_305_MONOMER

72. RXN-14014
   (4S)-4-hydroxy-2,3,4,5-tetrahydro-(2S)-dipicolinate + NADPH + H(+) ⇌ (S)-2,3,4,5-tetrahydrodipicolinate(2-) + NADP(+) + H2O  (intracellular)
   Genes: MetaCyc_GJJ9_771_MONOMER

73. Secondary alcohol:NADP+ oxidoreductase, EC 1.1.1.184
   H(+) + NADPH + ketone ⇌ a secondary alcohol + NADP(+)  (intracellular)
   Genes: MetaCyc_GJJ9_3603_MONOMER

74. Secondary_alcohol:NAD+ oxidoreductase, EC 1.1.1.1, 1.1.1.-
   H(+) + NADH(2-) + ketone ⇌ a secondary alcohol + NAD(+)  (intracellular)
   Genes: MetaCyc_GJJ9_4297_MONOMER or MetaCyc_GJJ9_351_MONOMER or MetaCyc_GJJ9_1835_MONOMER or MetaCyc_GJJ9_2792_MONOMER or MetaCyc_GJJ9_4375_MONOMER

75. L-Histidinol:NAD+ oxidoreductase, EC 1.1.1.23
   3 H(+) + 2 NADH(2-) + L-histidine zwitterion ⇌ L-histidinol(1+) + H2O + 2 NAD(+)  (intracellular)
   Genes: RPSI07_0547 or MetaCyc_GJJ9_548_MONOMER

76. mannitol:NAD+ 1-oxidoreductase, EC 1.1.1.255
   H(+) + NADH(2-) + D-mannopyranose ⇌ D-mannitol + NAD(+)  (intracellular)
   Genes: MetaCyc_GJJ9_4833_MONOMER

77. MNXR24082_i, EC 1.2.1.28
   H2O + NAD(+) + 3-chlorobenzaldehyde ⇌ 2 H(+) + NADH(2-) + 3-chlorobenzoate  (intracellular)
   Genes: MetaCyc_GJJ9_3602_MONOMER

78. MNXR61624_i, EC 1.2.1.-
   CoA + 4-methyl-2-oxopentanoate + NAD(+) ⇌ NADH(2-) + CO(2) + isovaleryl-CoA  (intracellular)
   Genes: MetaCyc_GJJ9_1859_MONOMER

79. MNXR63858_i, EC 1.3.8.4
   an oxidized electron-transfer flavoprotein + isovaleryl-CoA ⇌ a reduced electron-transfer flavoprotein + 3-methylcrotonyl-CoA  (intracellular)
   Genes: MetaCyc_GJJ9_3298_MONOMER

80. MNXR61470_i, EC 1.5.5.1
   a reduced electron-transfer flavoprotein + L-glutamine residue ⇌ an ubiquinol + an oxidized electron-transfer flavoprotein  (intracellular)
   Genes: MetaCyc_GJJ9_1671_MONOMER

81. MNXR21696_i, EC 2.1.1.64
   H(+) + an ubiquinol + S-adenosyl-L-homocysteine ⇌ S-adenosyl-L-methionine + a demethylated ubiquinol  (intracellular)
   Genes: MetaCyc_GJJ9_2529_MONOMER or MetaCyc_GJJ9_4842_MONOMER

82. MNXR35271_i, EC 2.1.1.64
   H(+) + S-adenosyl-L-homocysteine + ubiquinol-9 ⇌ S-adenosyl-L-methionine + 3-demethylubiquinol-9  (intracellular)
   Genes: MetaCyc_GJJ9_2529_MONOMER or MetaCyc_GJJ9_4842_MONOMER

83. MNXR23718_i, EC 2.1.1.64
   H(+) + ubiquinol-7 + S-adenosyl-L-homocysteine ⇌ S-adenosyl-L-methionine + 3-demethylubiquinol-7  (intracellular)
   Genes: MetaCyc_GJJ9_2529_MONOMER or MetaCyc_GJJ9_4842_MONOMER

84. MNXR1632_i, EC 2.1.1.64
   H(+) + S-adenosyl-L-homocysteine + ubiquinol-8 ⇌ S-adenosyl-L-methionine + 3-demethylubiquinol-8  (intracellular)

85. MNXR62055_i, EC 1.14.-.-
   H2O + 3-demethylubiquinol-8 + an oxidized electron acceptor ⇌ 5-methoxy-2-methyl-3-octaprenylhydroquinone + AH2 + dioxygen  (intracellular)
   Genes: MetaCyc_GJJ9_611_MONOMER

86. MNXR36762_i, EC 2.1.1.201
   H(+) + 5-methoxy-2-methyl-3-octaprenylhydroquinone + S-adenosyl-L-homocysteine ⇌ S-adenosyl-L-methionine + 6-methoxy-2-octaprenylhydroquinone  (intracellular)
   Genes: MetaCyc_GJJ9_2957_MONOMER

87. MNXR36761_i, EC 1.14.13.-
   H2O + NADP(+) + 6-methoxy-2-octaprenylhydroquinone ⇌ H(+) + 2-methoxy-6-(all-trans-octaprenyl)phenol + dioxygen + NADPH  (intracellular)
   Genes: MetaCyc_GJJ9_2901_MONOMER

88. MNXR63906_i, EC 1.10.3.-
   4 H(+) + 2 H2O + 2 L-glutamine residue ⇌ 4 H(+) + 2 an ubiquinol + dioxygen  (intracellular)
   Genes: MetaCyc_GJJ9_4630_MONOMER

89. MNXR61449_i, EC 1.10.2.2
   2 a reduced c-type cytochrome + L-glutamine residue ⇌ an ubiquinol + 2 ferricytochrome c  (intracellular)
   Genes: MetaCyc_GJJ9_571_MONOMER or MetaCyc_GJJ9_572_MONOMER or MetaCyc_GJJ9_573_MONOMER

90. MNXR62587_i, EC 1.10.3.10, 1.10.3.11
   5 H(+) + 2 H2O + 2 L-glutamine residue ⇌ 5 H(+) + 2 an ubiquinol + dioxygen  (intracellular)
   Genes: MetaCyc_GJJ9_4630_MONOMER

91. MNXR63900_i, EC 1.1.5.3
   L-glutamine residue + sn-glycerol 3-phosphate(2-) ⇌ an ubiquinol + glycerone phosphate  (intracellular)

92. MNXR62271_i, EC 1.1.5.5
   ethanol + L-glutamine residue ⇌ an ubiquinol + acetaldehyde  (intracellular)
   Genes: MetaCyc_GJJ9_4297_MONOMER

93. MNXR63912_i, EC 1.6.5.3, 1.6.5.9
   H(+) + NADH(2-) + L-glutamine residue ⇌ an ubiquinol + NAD(+)  (intracellular)
   Genes: MetaCyc_GJJ9_3954_MONOMER

94. MNXR64189_i, EC 1.3.5.1
   succinate(2-) + L-glutamine residue ⇌ an ubiquinol + fumarate(2-)  (intracellular)
   Genes: MetaCyc_GJJ9_1449_MONOMER

95. MNXR62045_i, EC 1.6.5.3
   5 H(+) + NADH(2-) + L-glutamine residue ⇌ 4 H(+) + an ubiquinol + NAD(+)  (intracellular)
   Genes: MetaCyc_GJJ9_3954_MONOMER or MetaCyc_GJJ9_3327_MONOMER

96. MNXR61961_i, EC 1.1.5.2
   beta-D-glucose + L-glutamine residue ⇌ an ubiquinol + D-glucono-1,5-lactone  (intracellular)

97. MNXR63948_i, EC 1.3.5.2, 1.3.99.11
   (S)-dihydroorotate + L-glutamine residue ⇌ an ubiquinol + orotate  (intracellular)
   Genes: MetaCyc_GJJ9_1729_MONOMER

98. MNXR63940_i, EC 1.7.99.4
   nitrite + H2O + L-glutamine residue ⇌ an ubiquinol + nitrate  (intracellular)
   Genes: MetaCyc_GJJ9_2688_MONOMER or MetaCyc_GJJ9_4639_MONOMER or MetaCyc_GJJ9_4894_MONOMER or MetaCyc_GJJ9_4896_MONOMER or MetaCyc_GJJ9_4897_MONOMER

99. MNXR63907_i, EC 1.10.3.10
   8 H(+) + 2 H2O + 2 L-glutamine residue ⇌ 8 H(+) + 2 an ubiquinol + dioxygen  (intracellular)
   Genes: MetaCyc_GJJ9_583_MONOMER or MetaCyc_GJJ9_584_MONOMER or MetaCyc_GJJ9_585_MONOMER or MetaCyc_GJJ9_586_MONOMER

100. MNXR20883_i, EC 1.13.11.8
   H(+) + 6-chloro-2-hydroxy-4-carboxymuconate-6-semialdehyde ⇌ dioxygen + 5-chloroprotocatechuate  (intracellular)
   Genes: MetaCyc_GJJ9_4803_MONOMER

101. phytanoyl-CoA, 2-oxoglutarate:oxygen oxidoreductase (2-hydroxylating), EC 1.14.11.18
   CO(2) + succinate(2-) + 2-hydroxyphytanoyl-CoA(4-) ⇌ 2-oxoglutarate + dioxygen + phytanoyl-CoA(4-)  (intracellular)
   Genes: MetaCyc_GJJ9_3596_MONOMER or MetaCyc_GJJ9_3574_MONOMER

102. MNXR62060_i, EC 1.14.11.16
   CO(2) + succinate(2-) + peptide-3-hydroxy-L-aspartate ⇌ a [protein]-L-aspartate + 2-oxoglutarate + dioxygen  (intracellular)
   Genes: MetaCyc_GJJ9_1603_MONOMER

103. L-Lysine:2-oxoglutarate 6-aminotransferase, EC 2.6.1.36
   2-oxoglutarate + L-lysinium(1+) ⇌ allysine zwitterion + L-glutamate  (intracellular)
   Genes: MetaCyc_GJJ9_1042_MONOMER

104. MNXR37110_i, EC 6.3.2.17
   ATP + an N10-formyl-tetrahydrofolate + L-glutamate ⇌ ADP + an N10-formyl-tetrahydrofolate + phosphate  (intracellular)
   Genes: MetaCyc_GJJ9_1463_MONOMER

105. MNXR37935_i, EC 6.3.2.17
   a 5,10-methylene-tetrahydrofolate + ATP + L-glutamate ⇌ a 5,10-methylene-tetrahydrofolate + ADP + phosphate  (intracellular)
   Genes: MetaCyc_GJJ9_1463_MONOMER

106. MNXR37108_i, EC 6.3.2.17
   a tetrahydrofolate-glutamate + ATP + L-glutamate ⇌ a tetrahydrofolate-glutamate + ADP + phosphate  (intracellular)
   Genes: MetaCyc_GJJ9_1463_MONOMER

107. MNXR63614_i, EC 6.3.5.11
   2 H2O + 2 ATP + 2 L-glutamine zwitterion + cobyrinate ⇌ 3 H(+) + 2 ADP + 2 L-glutamate + 2 phosphate + cob(II)yrinic acid a,c diamide(4-)  (intracellular)
   Genes: MetaCyc_GJJ9_3906_MONOMER

108. MNXR62101_i, EC 1.16.8.1
   3 H(+) + flavin mononucleotide + 2 cob(I)yrinate a,c-diamide ⇌ FMNH2 + 2 cob(II)yrinic acid a,c diamide(4-)  (intracellular)
   Genes: MetaCyc_GJJ9_3905_MONOMER

109. MNXR23444_i, EC 1.14.99.40
   H(+) + NADH(2-) + FMNH2 + dioxygen ⇌ 5,6-dimethylbenzimidazole + D-erythrose 4-phosphate(2-) + unknown + NAD(+)  (intracellular)
   Genes: MetaCyc_GJJ9_3905_MONOMER

110. RXN-13872
   NAD(+) ⇌ cyclic ADP-ribose: C15H20N5O13P2 + nicotinamide  (intracellular)

111. MNXR11688_i, EC 4.2.1.84
   H2O + 3-cyanopyridine ⇌ nicotinamide  (intracellular)
   Genes: MetaCyc_GJJ9_2774_MONOMER or MetaCyc_GJJ9_2775_MONOMER

112. RXN-13873
   cyclic ADP-ribose: C15H20N5O13P2 + H2O ⇌ ADP-D-ribose + H(+)  (intracellular)

113. MNXR23953_i, EC 1.3.1.9
   H(+) + NADH(2-) + a trans tetradec-2-enoyl-[acp] ⇌ a myristoyl-[acp] + NAD(+)  (intracellular)
   Genes: MetaCyc_GJJ9_2240_MONOMER or MetaCyc_GJJ9_4759_MONOMER

114. MNXR37201_i, EC 2.3.1.-
   holo-[acyl-carrier protein] + Kdo2-lipid A(6-) ⇌ (KDO)2-(lauroyl)-lipid IVA + a myristoyl-[acp]  (intracellular)
   Genes: MetaCyc_GJJ9_3282_MONOMER

115. MNXR62884_i, EC 6.2.1.20
   ATP + myristate + holo-[acyl-carrier protein] ⇌ diphosphate(3-) + AMP + a myristoyl-[acp]  (intracellular)
   Genes: MetaCyc_GJJ9_4118_MONOMER

116. MNXR63797_i, EC 2.3.1.41
   H(+) + a myristoyl-[acp] + malonyl-CoA ⇌ CoA + CO(2) + a 3-oxo-palmitoyl-[acp]  (intracellular)
   Genes: MetaCyc_GJJ9_2381_MONOMER or MetaCyc_GJJ9_2385_MONOMER or MetaCyc_GJJ9_2990_MONOMER or MetaCyc_GJJ9_3567_MONOMER or MetaCyc_GJJ9_4117_MONOMER

117. MNXR37885_i, EC 2.3.1.41
   CO(2) + a 3-oxo-palmitoyl-[acp] + holo-[acyl-carrier protein] ⇌ a myristoyl-[acp] + a malonyl-[acp]  (intracellular)
   Genes: MetaCyc_GJJ9_2381_MONOMER or MetaCyc_GJJ9_2385_MONOMER or MetaCyc_GJJ9_2990_MONOMER or MetaCyc_GJJ9_3567_MONOMER or MetaCyc_GJJ9_4117_MONOMER

118. MNXR37202_i, EC 2.3.1.-
   (KDO)2-(palmitoleoyl-myristoyl)-lipid A + holo-[acyl-carrier protein] ⇌ a myristoyl-[acp] + (KDO)2-(palmitoleoyl)-lipid IVA  (intracellular)

119. MNXR37224_i, EC 2.3.1.-
   (KDO)2-(palmitoleoyl)-lipid IVA + holo-[acyl-carrier protein] ⇌ a palmitoleoyl-[acp] + (KDO)2-lipid IVA  (intracellular)

120. MNXR36778_i, EC 2.3.1.179
   a 3-oxo-cis-vaccenoyl-[acp] + CO(2) + holo-[acyl-carrier protein] ⇌ a palmitoleoyl-[acp] + a malonyl-[acp]  (intracellular)

121. MNXR37888_i, EC 3.1.2.14
   H2O + a palmitoleoyl-[acp] ⇌ H(+) + holo-[acyl-carrier protein] + palmitoleate  (intracellular)

122. acyl-ACP:1-acyl-sn-glycerol-3-phosphate 2-O-acyltransferase, EC 2.3.1.51
   a 1,2-diacylglycerol-3-phosphate + holo-[acyl-carrier protein] ⇌ 1-acyl-sn-glycerol 3-phosphate + acyl-[acyl-carrier protein]  (intracellular)
   Genes: MetaCyc_GJJ9_925_MONOMER or MetaCyc_GJJ9_1668_MONOMER or MetaCyc_GJJ9_2718_MONOMER or MetaCyc_GJJ9_2887_MONOMER or MetaCyc_GJJ9_4890_MONOMER

123. acyl-ACP:sn-glycerol-3-phosphate 1-O-acyltransferase, EC 2.3.1.15
   sn-glycerol 3-phosphate(2-) + acyl-[acyl-carrier protein] ⇌ 1-acyl-sn-glycerol 3-phosphate + holo-[acyl-carrier protein]  (intracellular)

124. MNXR63931_i, EC 2.3.1.51
   a 1,2-diacylglycerol-3-phosphate + holo-[acyl-carrier protein] ⇌ 1-acyl-sn-glycerol 3-phosphate + a 2,3,4-saturated fatty acyl-[acp]  (intracellular)
   Genes: MetaCyc_GJJ9_2718_MONOMER or MetaCyc_GJJ9_2887_MONOMER or MetaCyc_GJJ9_4890_MONOMER

125. MNXR20330_i, EC 1.3.1.9
   H(+) + NADH(2-) + a trans-2-enoyl-[acyl-carrier protein] ⇌ a 2,3,4-saturated fatty acyl-[acp] + NAD(+)  (intracellular)
   Genes: MetaCyc_GJJ9_2240_MONOMER or MetaCyc_GJJ9_4759_MONOMER

126. MNXR63930_i, EC 6.2.1.20
   ATP + fatty acid anion + holo-[acyl-carrier protein] ⇌ diphosphate(3-) + AMP + a 2,3,4-saturated fatty acyl-[acp]  (intracellular)
   Genes: MetaCyc_GJJ9_4118_MONOMER

127. MNXR36837_i, EC 2.3.1.41
   CO(2) + a 3-oxoacyl-[acp] + holo-[acyl-carrier protein] ⇌ a 2,3,4-saturated fatty acyl-[acp] + a malonyl-[acp]  (intracellular)
   Genes: MetaCyc_GJJ9_2381_MONOMER or MetaCyc_GJJ9_2385_MONOMER or MetaCyc_GJJ9_2990_MONOMER or MetaCyc_GJJ9_3567_MONOMER or MetaCyc_GJJ9_4117_MONOMER

128. MNXR20331_i, EC 1.3.1.10
   H(+) + a trans-2-enoyl-[acyl-carrier protein] + NADPH ⇌ NADP(+) + a 2,3,4-saturated fatty acyl-[acp]  (intracellular)

129. MNXR61881_i, EC 1.1.1.91
   H(+) + an aromatic aldehyde + NADPH ⇌ phenol + NADP(+)  (intracellular)
   Genes: MetaCyc_GJJ9_4832_MONOMER

130. aryl-sulfate sulfohydrolase, EC 3.1.6.1
   H(+) + phenol + sulfate ⇌ aryl sulfate + H2O  (intracellular)
   Genes: MetaCyc_GJJ9_976_MONOMER

131. MNXR62624_i, EC 1.1.1.36
   H(+) + β-ketovaleryl-CoA + NADPH ⇌ (R)-3-hydroxyvaleryl-CoA + NADP(+)  (intracellular)
   Genes: MetaCyc_GJJ9_945_MONOMER or MetaCyc_GJJ9_1744_MONOMER

132. MNXR63284_i, EC 1.1.1.36
   H(+) + NADPH + acetoacetyl-CoA ⇌ (R)-3-hydroxybutanoyl-CoA(4-) + NADP(+)  (intracellular)
   Genes: MetaCyc_GJJ9_945_MONOMER or MetaCyc_GJJ9_1744_MONOMER

133. MNXR63883_i, EC 1.1.1.91
   H(+) + NADPH + 4-nitrobenzaldehyde ⇌ NADP(+) + 4-nitrobenzyl alcohol  (intracellular)

134. MNXR62894_i, EC 1.1.1.36
   H(+) + 3-oxo-fatty acyl-CoA(4-) + NADPH ⇌ NADP(+) + a (3R)-3-hydroxyacyl-CoA  (intracellular)
   Genes: MetaCyc_GJJ9_945_MONOMER or MetaCyc_GJJ9_1744_MONOMER

135. MNXR22911_i, EC 4.2.1.119
   H2O + a trans-2-enoyl-CoA ⇌ a (3R)-3-hydroxyacyl-CoA  (intracellular)
   Genes: MetaCyc_GJJ9_3933_MONOMER

136. MNXR20609_i, EC 5.1.2.3
   a (3R)-3-hydroxyacyl-CoA ⇌ a (3S)-3-hydroxyacyl-CoA  (intracellular)
   Genes: MetaCyc_GJJ9_1823_MONOMER

137. MNXR61444_i, EC 1.1.1.211, 1.1.1.35
   H(+) + NADH(2-) + 3-oxo-fatty acyl-CoA(4-) ⇌ a (3S)-3-hydroxyacyl-CoA + NAD(+)  (intracellular)
   Genes: MetaCyc_GJJ9_3473_MONOMER or MetaCyc_GJJ9_935_MONOMER or MetaCyc_GJJ9_1823_MONOMER or MetaCyc_GJJ9_2940_MONOMER

138. MNXR20333_i, EC 4.2.1.17, 4.2.1.74
   H2O + a trans-2-enoyl-CoA ⇌ a (3S)-3-hydroxyacyl-CoA  (intracellular)
   Genes: MetaCyc_GJJ9_3933_MONOMER or MetaCyc_GJJ9_633_MONOMER or MetaCyc_GJJ9_634_MONOMER or MetaCyc_GJJ9_1427_MONOMER or MetaCyc_GJJ9_2095_MONOMER or MetaCyc_GJJ9_2938_MONOMER or MetaCyc_GJJ9_3145_MONOMER or MetaCyc_GJJ9_3185_MONOMER or MetaCyc_GJJ9_3475_MONOMER or MetaCyc_GJJ9_3598_MONOMER or MetaCyc_GJJ9_3932_MONOMER or MetaCyc_GJJ9_3979_MONOMER